AMP biosynthesis via de novo pathway in Aeromicrobium endophyticum

Class: Purine metabolism. Proteins placed by automatic annotation (unreviewed entries).

Sub-pathway: AMP from IMP
Step 1 of 2: adenylosuccinate synthase (EC 6.3.4.4). Genes: purA (DX116_08010, A0A371PBZ7)
  IMP + L-aspartate + GTP = N(6)-(1,2-dicarboxyethyl)-AMP + GDP + phosphate + 2 H(+) [RHEA:15753]
Step 2 of 2: adenylosuccinate lyase (EC 4.3.2.2). Genes: DX116_08025 (A0A371PC47)
  N(6)-(1,2-dicarboxyethyl)-AMP = fumarate + AMP [RHEA:16853]
  (2S)-2-[5-amino-1-(5-phospho-beta-D-ribosyl)imidazole-4-carboxamido]succinate = 5-amino-1-(5-phospho-beta-D-ribosyl)imidazole-4-carboxamide + fumarate [RHEA:23920]
